# Protein modification > phosphorylation > protein serine/threonine phosphatase superfamily > PPP Fe-Zn-dependent phosphatase families

Organism: Actinidia chinensis
Source: MapMan bin assignment (PLAZA 5.0)

Protein modification > phosphorylation > protein serine/threonine phosphatase superfamily > PPP Fe-Zn-dependent phosphatase families > PP1-class phosphatase (7):
- Actinidia01850
- Actinidia11344
- Actinidia21501
- Actinidia33724
- Actinidia33962
- Actinidia34744
- Actinidia38944

Protein modification > phosphorylation > protein serine/threonine phosphatase superfamily > PPP Fe-Zn-dependent phosphatase families > PP2A-class  phosphatase complexes (39):
Actinidia09021, Actinidia15706, Actinidia39822, Actinidia39358, Actinidia28918, Actinidia03599, Actinidia18038, Actinidia16949, Actinidia16261, Actinidia20332, Actinidia14869, Actinidia03297, Actinidia09397, Actinidia02551, Actinidia01943, Actinidia16635, Actinidia38881, Actinidia05944, Actinidia09531, Actinidia31322, Actinidia40243, Actinidia14637, Actinidia04108, Actinidia21746, Actinidia30426,
Actinidia34798, Actinidia32137, Actinidia39994, Actinidia16634, Actinidia38937, Actinidia06850, Actinidia19845, Actinidia19333, Actinidia31718, Actinidia32485, Actinidia10806, Actinidia39121, Actinidia05838, Actinidia34756

Protein modification > phosphorylation > protein serine/threonine phosphatase superfamily > PPP Fe-Zn-dependent phosphatase families > PP4-class phosphatase complex (6):
- Actinidia00116
- Actinidia00694
- Actinidia13366
- Actinidia14263
- Actinidia15592
- Actinidia40360

Protein modification > phosphorylation > protein serine/threonine phosphatase superfamily > PPP Fe-Zn-dependent phosphatase families > PP5-class phosphatase (3):
Actinidia04671, Actinidia11189, Actinidia32527

Protein modification > phosphorylation > protein serine/threonine phosphatase superfamily > PPP Fe-Zn-dependent phosphatase families > PP6-class phosphatase (3):
Actinidia02654, Actinidia18871, Actinidia34681

Protein modification > phosphorylation > protein serine/threonine phosphatase superfamily > PPP Fe-Zn-dependent phosphatase families > PP7-class phosphatase (1):
Actinidia22860

Protein modification > phosphorylation > protein serine/threonine phosphatase superfamily > PPP Fe-Zn-dependent phosphatase families > PPKL-class phosphatase (BSU/BSL) (5):
- Actinidia07283
- Actinidia24257
- Actinidia24290
- Actinidia35485
- Actinidia37057

Protein modification > phosphorylation > protein serine/threonine phosphatase superfamily > PPP Fe-Zn-dependent phosphatase families > Shewanella-like phosphatase (SLP) (2):
- Actinidia12129
- Actinidia23200

Identifier: 18.4.25.1
Parent bin: Protein modification > phosphorylation > protein serine/threonine phosphatase superfamily
Child terms with annotated genes: Protein modification > phosphorylation > protein serine/threonine phosphatase superfamily > PPP Fe-Zn-dependent phosphatase families > PP1-class phosphatase (7); Protein modification > phosphorylation > protein serine/threonine phosphatase superfamily > PPP Fe-Zn-dependent phosphatase families > PP2A-class  phosphatase complexes (39); Protein modification > phosphorylation > protein serine/threonine phosphatase superfamily > PPP Fe-Zn-dependent phosphatase families > PP4-class phosphatase complex (6); Protein modification > phosphorylation > protein serine/threonine phosphatase superfamily > PPP Fe-Zn-dependent phosphatase families > PP5-class phosphatase (3); Protein modification > phosphorylation > protein serine/threonine phosphatase superfamily > PPP Fe-Zn-dependent phosphatase families > PP6-class phosphatase (3); Protein modification > phosphorylation > protein serine/threonine phosphatase superfamily > PPP Fe-Zn-dependent phosphatase families > PP7-class phosphatase (1); Protein modification > phosphorylation > protein serine/threonine phosphatase superfamily > PPP Fe-Zn-dependent phosphatase families > PPKL-class phosphatase (BSU/BSL) (5); Protein modification > phosphorylation > protein serine/threonine phosphatase superfamily > PPP Fe-Zn-dependent phosphatase families > Shewanella-like phosphatase (SLP) (2)
